A KEGG organism pathway
Organism: Kocuria rosea (Prokaryotes > Bacteria > Actinomycetota > Kocuria)
Derived from the reference map by orthology, which does not show that the pathway is active here.

Reactions
  Homogentisate => 4-Maleylacetoacetate. Homogentisate + Oxygen <=> 4-Maleylacetoacetate (R02519, EC 1.13.11.5). Catalysed by homogentisate 1,2-dioxygenase: EQG70_03510.
  4-Fumarylacetoacetate => Fumarate + Acetoacetate. Acetoacetate + Fumarate <=> 4-Fumarylacetoacetate + H2O (R01364, EC 3.7.1.2). Catalysed by fumarylacetoacetase: fahA (EQG70_03520).
  Acrylamide => Acrylic acid. Acrylic acid + Ammonia <=> Acrylamide + H2O (R05551, EC 3.5.1.4). Catalysed by amidase: EQG70_14490, EQG70_00550, EQG70_02255.
  3-Vinylcatechol => 2-Hydroxy-6-oxoocta-2,4,7-trienoate. 3-Vinylcatechol + Oxygen <=> 2-Hydroxy-6-oxoocta-2,4,7-trienoate (R05404, EC 1.13.11.2). Catalysed by catechol 2,3-dioxygenase: EQG70_17560; catechol 2,3-dioxygenase: EQG70_01130.
  2-Phenylacetamide => Phenylacetic acid. 2-Phenylacetamide + H2O <=> Phenylacetic acid + Ammonia (R02540, EC 3.5.1.4). Catalysed by amidase: EQG70_14490, EQG70_00550, EQG70_02255.

Name of this pathway: Styrene degradation - Kocuria rosea
KEGG pathway krs00643
Class: Metabolism > Xenobiotics biodegradation and metabolism
